Organism: Shewanella psychrophila. Proteins placed by automatic annotation (unreviewed entries).

Member: acyl phosphate:glycerol-3-phosphate acyltransferase (EC 2.3.1.275). Genes: plsY (Sps_02548, A0A1S6HQC9)
  an acyl phosphate + sn-glycerol 3-phosphate = a 1-acyl-sn-glycero-3-phosphate + phosphate [RHEA:34075]
Member: phosphate acyltransferase (EC 2.3.1.274). Genes: plsX (Sps_01366, A0A1S6HLZ8)
  a fatty acyl-[ACP] + phosphate = an acyl phosphate + holo-[ACP] [RHEA:42292]

Pathway: phospholipid metabolism (lipid metabolism) in Shewanella psychrophila.
